4-hydroxyphenylacetate degradation in Xenorhabdus cabanillasii

Class: Aromatic compound metabolism. Proteins placed by automatic annotation (unreviewed entries).

Sub-pathway: pyruvate and succinate semialdehyde from 4-hydroxyphenylacetate
Step 1 of 7: flavin reductase (NADH) (EC 1.5.1.36). Genes: BDD26_0984 (A0A3D9UK49)
  a reduced flavin + NAD(+) = an oxidized flavin + NADH + 2 H(+) [RHEA:31303]
